Betaine biosynthesis via choline pathway in Acinetobacter apis

Class: Amine and polyamine biosynthesis. Proteins placed by automatic annotation (unreviewed entries).

Sub-pathway: betaine from betaine aldehyde
Step 1 of 1: betaine-aldehyde dehydrogenase (EC 1.2.1.8); choline dehydrogenase (EC 1.1.99.1). Genes: betA (SAMN05444584_0210, A0A217EDN6)
  betaine aldehyde + NAD(+) + H2O = glycine betaine + NADH + 2 H(+) [RHEA:15305]
  choline + A = betaine aldehyde + AH2 [RHEA:17433]
Step 1 of 1: betaine-aldehyde dehydrogenase (EC 1.2.1.8). Genes: betB (SAMN05444584_0211, A0A217EDB8)
  betaine aldehyde + NAD(+) + H2O = glycine betaine + NADH + 2 H(+) [RHEA:15305]
  betaine aldehyde + NADP(+) + H2O = glycine betaine + NADPH + 2 H(+) [RHEA:30067]

Not placed at a step:
Other members. Genes: betI (SAMN05444584_0212, A0A217ECS2)
